# Folate biosynthesis - Thermotoga neapolitana
KEGG pathway tna00790
Organism: Thermotoga neapolitana (Prokaryotes > Bacteria > Thermotogota > Thermotoga)
The steps and any description are KEGG's general ones. This genome's genes are matched to them by orthology.
Class: Metabolism > Metabolism of cofactors and vitamins

Tetrahydrofolate biosynthesis, GTP => THF (module M00126, complete in this genome):
1. GTP => Formamidopyrimidine nucleoside triphosphate. GTP + H2O <=> Formamidopyrimidine nucleoside triphosphate (R00428, EC 3.5.4.16). Catalysed by GTP cyclohydrolase IB: CTN_0652.
2. Formamidopyrimidine nucleoside triphosphate => 2,5-Diaminopyrimidine nucleoside triphosphate. Formamidopyrimidine nucleoside triphosphate + H2O <=> 2,5-Diaminopyrimidine nucleoside triphosphate + Formate (R05046, EC 3.5.4.16). Catalysed by GTP cyclohydrolase IB: CTN_0652.
3. 2,5-Diaminopyrimidine nucleoside triphosphate <=> 2,5-Diamino-6-(5'-triphosphoryl-3',4'-trihydroxy-2'-oxopentyl)-amino-4-oxopyrimidine (R05048, EC 3.5.4.16). Catalysed by GTP cyclohydrolase IB: CTN_0652.
4. 2,5-Diamino-6-(5'-triphosphoryl-3',4'-trihydroxy-2'-oxopentyl)-amino-4-oxopyrimidine => 7,8-Dihydroneopterin 3'-triphosphate. 7,8-Dihydroneopterin 3'-triphosphate + H2O <=> 2,5-Diamino-6-(5'-triphosphoryl-3',4'-trihydroxy-2'-oxopentyl)-amino-4-oxopyrimidine (R04639, EC 3.5.4.16). Catalysed by GTP cyclohydrolase IB: CTN_0652.
5. 7,8-Dihydroneopterin 3'-triphosphate => Dihydroneopterin phosphate. Reaction R04638. No gene is listed for this step.
6. Dihydroneopterin phosphate => 7,8-Dihydroneopterin. Reaction R04621. No gene is listed for this step.
- Alternative to steps 5-6: 7,8-Dihydroneopterin 3'-triphosphate => 7,8-Dihydroneopterin. 7,8-Dihydroneopterin 3'-triphosphate + 3 H2O <=> 7,8-Dihydroneopterin + 3 Orthophosphate (R04620, EC 3.1.3.1). Catalysed by alkaline phosphatase: CTN_0532.
7. 7,8-Dihydroneopterin => 6-(Hydroxymethyl)-7,8-dihydropterin. 7,8-Dihydroneopterin <=> Glycolaldehyde + 6-(Hydroxymethyl)-7,8-dihydropterin (R03504, EC 4.1.2.25). Catalysed by dihydroneopterin aldolase / 2-amino-4-hydroxy-6-hydroxymethyldihydropteridine diphosphokinase: CTN_0650.
8. 6-(Hydroxymethyl)-7,8-dihydropterin => 6-Hydroxymethyl-7,8-dihydropterin diphosphate. ATP + 6-(Hydroxymethyl)-7,8-dihydropterin <=> AMP + 6-Hydroxymethyl-7,8-dihydropterin diphosphate (R03503, EC 2.7.6.3). Catalysed by 2-amino-4-hydroxy-6-hydroxymethyldihydropteridine diphosphokinase: CTN_0650.
9. From the product of step 7: 6-(Hydroxymethyl)-7,8-dihydropterin => Dihydropteroate. 6-(Hydroxymethyl)-7,8-dihydropterin + 4-Aminobenzoate <=> Dihydropteroate + H2O (R03066, EC 2.5.1.15). Catalysed by dihydropteroate synthase: CTN_0651.
10. From the product of step 8: 6-Hydroxymethyl-7,8-dihydropterin diphosphate => Dihydropteroate. 6-Hydroxymethyl-7,8-dihydropterin diphosphate + 4-Aminobenzoate <=> Diphosphate + Dihydropteroate (R03067, EC 2.5.1.15). Catalysed by dihydropteroate synthase: CTN_0651.
11. Dihydropteroate => Dihydrofolate. ATP + Dihydropteroate + L-Glutamate <=> ADP + Orthophosphate + Dihydrofolate (R02237, EC 6.3.2.12, 6.3.2.17). Catalysed by dihydrofolate synthase / folylpolyglutamate synthase: CTN_0521.
12. Dihydrofolate <=> Tetrahydrofolate. Tetrahydrofolate + NAD+ <=> Dihydrofolate + NADH + H+ (R00936, EC 1.5.1.3). Catalysed by dihydrofolate reductase: CTN_0817. Alternatively: Tetrahydrofolate + NADP+ <=> Dihydrofolate + NADPH + H+ (R00939, EC 1.5.1.3). Catalysed by dihydrofolate reductase: CTN_0817.

PreQ1 biosynthesis, GTP => 7-Aminomethyl-7-deazaguanine (module M00988, partly present):
1. GTP => Formamidopyrimidine nucleoside triphosphate. Reaction R00428 (CTN_0652), as in step 1 of module M00126.
2. Formamidopyrimidine nucleoside triphosphate => 2,5-Diaminopyrimidine nucleoside triphosphate. Reaction R05046 (CTN_0652), as in step 2 of module M00126.
3. 2,5-Diaminopyrimidine nucleoside triphosphate => 2,5-Diamino-6-(5'-triphosphoryl-3',4'-trihydroxy-2'-oxopentyl)-amino-4-oxopyrimidine. Reaction R05048 (CTN_0652), as in step 3 of module M00126.
4. 2,5-Diamino-6-(5'-triphosphoryl-3',4'-trihydroxy-2'-oxopentyl)-amino-4-oxopyrimidine => 7,8-Dihydroneopterin 3'-triphosphate. Reaction R04639 (CTN_0652), as in step 4 of module M00126.
5. 7,8-Dihydroneopterin 3'-triphosphate => 6-Carboxy-5,6,7,8-tetrahydropterin. 7,8-Dihydroneopterin 3'-triphosphate + H2O <=> 6-Carboxy-5,6,7,8-tetrahydropterin + Acetaldehyde + Triphosphate (R09959, EC 4.1.2.50). Catalysed by 6-pyruvoyltetrahydropterin/6-carboxytetrahydropterin synthase: CTN_0653.
6. 6-Carboxy-5,6,7,8-tetrahydropterin => 7-Carboxy-7-carbaguanine. Reaction R10002. No gene is listed for this step.
7. 7-Carboxy-7-carbaguanine => 7-Cyano-7-carbaguanine. Reaction R09978. No gene is listed for this step.
8. 7-Cyano-7-carbaguanine => 7-Aminomethyl-7-carbaguanine. 7-Aminomethyl-7-carbaguanine + 2 NADP+ <=> 7-Cyano-7-carbaguanine + 2 NADPH + 2 H+ (R07605, EC 1.7.1.13). Catalysed by 7-cyano-7-deazaguanine reductase: CTN_1787.

Further reactions:
- GTP => 2,5-Diamino-6-(5-phospho-D-ribosylamino)pyrimidin-4(3H)-one. GTP + 4 H2O <=> Formate + 2,5-Diamino-6-(5-phospho-D-ribosylamino)pyrimidin-4(3H)-one + 2 Orthophosphate (R00425, EC 3.5.4.25). Catalysed by 3,4-dihydroxy 2-butanone 4-phosphate synthase / GTP cyclohydrolase II: CTN_0758.
- 7,8-Dihydroneopterin 3'-triphosphate => 6-Pyruvoyltetrahydropterin. 7,8-Dihydroneopterin 3'-triphosphate <=> 6-Pyruvoyltetrahydropterin + Triphosphate (R04286, EC 4.2.3.12). Catalysed by 6-pyruvoyltetrahydropterin/6-carboxytetrahydropterin synthase: CTN_0653.
- 4-(beta-D-Ribofuranosyl)aniline 5'-phosphate + 6-Hydroxymethyl-7,8-dihydropterin diphosphate => N-[(7,8-Dihydropterin-6-yl)methyl]-4-(beta-D-ribofuranosyl)aniline 5'-phosphate. 6-Hydroxymethyl-7,8-dihydropterin diphosphate + 4-(beta-D-Ribofuranosyl)aniline 5'-phosphate <=> N-[(7,8-Dihydropterin-6-yl)methyl]-4-(beta-D-ribofuranosyl)aniline 5'-phosphate + Diphosphate (R10339, EC 2.5.1.105). Catalysed by 7,8-dihydropterin-6-yl-methyl-4-(beta-D-ribofuranosyl)aminobenzene 5'-phosphate synthase: CTN_1091.
- Dihydrofolate <=> Folate. Dihydrofolate + NAD+ <=> Folate + NADH + H+ (R02235, EC 1.5.1.3). Catalysed by dihydrofolate reductase: CTN_0817.
- Folate => Tetrahydrofolate. Tetrahydrofolate + 2 NAD+ <=> Folate + 2 NADH + 2 H+ (R00937, EC 1.5.1.3). Catalysed by dihydrofolate reductase: CTN_0817.
- Tetrahydrofolate <=> THF-L-glutamate. ATP + Tetrahydrofolate + L-Glutamate <=> ADP + Orthophosphate + THF-L-glutamate (R00942, EC 6.3.2.17). Catalysed by dihydrofolate synthase / folylpolyglutamate synthase: CTN_0521.
- Folate => Tetrahydrofolate. Tetrahydrofolate + 2 NADP+ <=> Folate + 2 NADPH + 2 H+ (R00940, EC 1.5.1.3). Catalysed by dihydrofolate reductase: CTN_0817.
- Dihydrofolate <=> Folate. Dihydrofolate + NADP+ <=> Folate + NADPH + H+ (R02236, EC 1.5.1.3). Catalysed by dihydrofolate reductase: CTN_0817.
- 7,8-Dihydrobiopterin => Tetrahydrobiopterin. Tetrahydrobiopterin + NADP+ <=> 7,8-Dihydrobiopterin + NADPH + H+ (R11765, EC 1.5.1.3). Catalysed by dihydrofolate reductase: CTN_0817.
- THF-polyglutamate <=> THF-polyglutamate. ATP + THF-polyglutamate(n) + L-Glutamate <=> ADP + Orthophosphate + THF-polyglutamate(n+1) (R04241, EC 6.3.2.17). Catalysed by dihydrofolate synthase / folylpolyglutamate synthase: CTN_0521.

Modules complete in this genome:
- Tetrahydrofolate biosynthesis, GTP => THF (M00126)
